A KEGG organism pathway
Organism: Komagataeibacter europaeus (Prokaryotes > Bacteria > Alphaproteobacteria > Komagataeibacter)
Genes are placed on KEGG's reference pathway by orthology. The organism may not use every step.
Only part of this genome's gene assignments is listed here.

Genes
  metH (S101446_02509): Methionine synthase [K00548; EC 2.1.1.13]
  glyA (S101446_00991): Glycine hydroxymethyltransferase [K00600; EC 2.1.2.1]
  S101446_02582: 5-formyltetrahydrofolate cyclo-ligase [K01934; EC 6.3.3.2]

This pathway is Folate transport and metabolism - Komagataeibacter europaeus.
KEGG pathway keu04981
Class: Organismal Systems > Digestive system
